Organism: Rubellimicrobium rubrum. Proteins placed by automatic annotation (unreviewed entries).

Sub-pathway: L-serine from 3-phospho-D-glycerate
Step 1 of 3: phosphoglycerate dehydrogenase (EC 1.1.1.95); 2-oxoglutarate reductase (EC 1.1.1.399). Genes: FHG66_14410 (A0A5C4MUI9)
  (2R)-3-phosphoglycerate + NAD(+) = 3-phosphooxypyruvate + NADH + H(+) [RHEA:12641]
  (R)-2-hydroxyglutarate + NAD(+) = 2-oxoglutarate + NADH + H(+) [RHEA:49612]
Step 2 of 3: phosphoserine transaminase (EC 2.6.1.52). Genes: FHG66_14415 (A0A5C4MV05)
  O-phospho-L-serine + 2-oxoglutarate = 3-phosphooxypyruvate + L-glutamate [RHEA:14329]
Step 3 of 3: phosphoserine phosphatase (EC 3.1.3.3). Genes: serB (FHG66_14420, A0A5C4MW48)
  O-phospho-L-serine + H2O = L-serine + phosphate [RHEA:21208]
  O-phospho-D-serine + H2O = D-serine + phosphate [RHEA:24873]

Pathway: L-serine biosynthesis (amino-acid biosynthesis) in Rubellimicrobium rubrum.
